Penicillin and cephalosporin biosynthesis - Paraburkholderia caribensis
KEGG pathway bcai00311
Organism: Paraburkholderia caribensis (Prokaryotes > Bacteria > Betaproteobacteria > Paraburkholderia)
Genes are placed on KEGG's reference pathway by orthology. The organism may not use every step.
Class: Metabolism > Biosynthesis of other secondary metabolites

[Reactions]
* Penicillin => 6-Aminopenicillanate. Penicillin + H2O <=> Carboxylate + 6-Aminopenicillanate (R02170, EC 3.5.1.11). Catalysed by penicillin G amidase: K788_0001664, K788_0000760.
* Penicillin => Penicilloic acid. Penicillin + H2O <=> Penicilloic acid (R06363, EC 3.5.2.6). Catalysed by beta-lactamase class A: K788_0004544, K788_0008374.
